Organism: Acaryochloris marina MBIC11017. Proteins placed by automatic annotation (unreviewed entries).

Member: hydroxymethylbilane synthase (EC 2.5.1.61). Genes: hemC (AM1_3944, B0C8A9)
  4 porphobilinogen + H2O = hydroxymethylbilane + 4 NH4(+) [RHEA:13185]
Member: magnesium chelatase (EC 6.6.1.1). Genes: chlI (AM1_4907, B0C4J5), chlD (AM1_0533, B0CC43)
  protoporphyrin IX + Mg(2+) + ATP + H2O = Mg-protoporphyrin IX + ADP + phosphate + 3 H(+) [RHEA:13961]
Member: 3,8-divinyl protochlorophyllide a 8-vinyl-reductase (NADPH) (EC 1.3.1.75). Genes: nmrA (AM1_2394, B0C357)
  protochlorophyllide a + NADP(+) = 3,8-divinyl protochlorophyllide a + NADPH + H(+) [RHEA:48884]
Other members. Genes: AM1_D0238 (A8ZNZ5), por (AM1_1191, B0C3W8)

Pathway: chlorophyll biosynthesis (porphyrin-containing compound metabolism) in Acaryochloris marina MBIC11017.
